Organism: Gossypium armourianum. Proteins placed by automatic annotation (unreviewed entries).

Sub-pathway: (S)-malate from isocitrate
Step 1 of 2: isocitrate lyase (EC 4.1.3.1). Genes: Goarm_000601 (A0A7J9KAB6), Goarm_022365 (A0A7J9KH92)
  D-threo-isocitrate = glyoxylate + succinate [RHEA:13245]

Pathway: glyoxylate cycle (carbohydrate metabolism) in Gossypium armourianum.
